Pathway: Porphyrin metabolism - Xiphophorus maculatus (southern platyfish)
KEGG pathway xma00860
Organism: Xiphophorus maculatus (southern platyfish) (Eukaryotes > Animals > Fishes > other Teleostei)
The steps and any description are KEGG's general ones. This genome's genes are matched to them by orthology.
Class: Metabolism > Metabolism of cofactors and vitamins

## Heme biosynthesis, animals and fungi, glycine => heme (module M00868, complete in this genome)
1) Glycine => 5-Aminolevulinate. Succinyl-CoA + Glycine <=> 5-Aminolevulinate + CoA + CO2 (R00830, EC 2.3.1.37). Catalysed by 5-aminolevulinate synthase: alas2 (102222797), alas1 (102232693).
2) 5-Aminolevulinate => Porphobilinogen. 2 5-Aminolevulinate <=> Porphobilinogen + 2 H2O (R00036, EC 4.2.1.24). Catalysed by porphobilinogen synthase: alad (102226535).
3) Porphobilinogen => Hydroxymethylbilane. 4 Porphobilinogen + H2O <=> Hydroxymethylbilane + 4 Ammonia (R00084, EC 2.5.1.61). Catalysed by hydroxymethylbilane synthase: hmbs (102232998).
4) Hydroxymethylbilane => Uroporphyrinogen III. Hydroxymethylbilane <=> Uroporphyrinogen III + H2O (R03165, EC 4.2.1.75). Catalysed by uroporphyrinogen-III synthase: uros (102218923).
5) Uroporphyrinogen III => Coproporphyrinogen III. Uroporphyrinogen III <=> Coproporphyrinogen III + 4 CO2 (R03197, EC 4.1.1.37). Catalysed by uroporphyrinogen decarboxylase: urod (102232458).
6) Coproporphyrinogen III => Protoporphyrinogen IX. Coproporphyrinogen III + Oxygen <=> Protoporphyrinogen IX + 2 CO2 + 2 H2O (R03220, EC 1.3.3.3). Catalysed by coproporphyrinogen III oxidase: 102224230, 102224481.
7) Protoporphyrinogen IX => Protoporphyrin. Protoporphyrinogen IX + 3 Oxygen <=> Protoporphyrin + 3 Hydrogen peroxide (R03222, EC 1.3.3.4). Catalysed by protoporphyrinogen/coproporphyrinogen III oxidase: ppox (102230877).
8) Protoporphyrin => Heme. Protoporphyrin + Fe2+ <=> Heme + 2 H+ (R00310, EC 4.98.1.1). Catalysed by protoporphyrin/coproporphyrin ferrochelatase: fech (102217886).

## Heme biosynthesis, bacteria, glutamyl-tRNA => coproporphyrin III => heme (module M00926, partly present)
1) L-Glutamyl-tRNA(Glu) => (S)-4-Amino-5-oxopentanoate. Reaction R04109. No gene is listed for this step.
2) (S)-4-Amino-5-oxopentanoate => 5-Aminolevulinate. Reaction R02272. No gene is listed for this step.
3) 5-Aminolevulinate => Porphobilinogen. Reaction R00036 (alad), as in step 2 of module M00868.
4) Porphobilinogen => Hydroxymethylbilane. Reaction R00084 (hmbs), as in step 3 of module M00868.
5) Hydroxymethylbilane => Uroporphyrinogen III. Reaction R03165 (uros), as in step 4 of module M00868.
6) Uroporphyrinogen III => Coproporphyrinogen III. Reaction R03197 (urod), as in step 5 of module M00868.
7) Coproporphyrinogen III => Coproporphyrin III. Coproporphyrinogen III + 3 Oxygen <=> Coproporphyrin III + 3 Hydrogen peroxide (R04178, EC 1.3.3.15). Catalysed by protoporphyrinogen/coproporphyrinogen III oxidase: ppox.
8) Coproporphyrin III => Fe-coproporphyrin III. Fe-coproporphyrin III + 2 H+ <=> Coproporphyrin III + Fe2+ (R11329, EC 4.99.1.9). Catalysed by protoporphyrin/coproporphyrin ferrochelatase: fech.
9) Fe-coproporphyrin III => Heme. Reaction R11522. No gene is listed for this step.

## Further reactions
  L-Glutamate => L-Glutamyl-tRNA(Glu). tRNA(Glu) + L-Glutamate + ATP <=> L-Glutamyl-tRNA(Glu) + Diphosphate + AMP (R05578, EC 6.1.1.17). Catalysed by glutamyl-tRNA synthetase: ears2 (102230494); bifunctional glutamyl/prolyl-tRNA synthetase: eprs1 (102238304).
  Cob(II)yrinate a,c diamide => Adenosyl cobyrinate a,c diamide. 2 ATP + 2 Cob(II)yrinate a,c diamide + [Reduced NADPH---hemoprotein reductase] <=> 2 Triphosphate + 2 Adenosyl cobyrinate a,c diamide + [Oxidized NADPH---hemoprotein reductase] (R12184, EC 2.5.1.17). Catalysed by cob(I)alamin adenosyltransferase: mmab (102218793).
  Cob(I)yrinate a,c diamide => Adenosyl cobyrinate a,c diamide. Cob(I)yrinate a,c diamide + ATP <=> Adenosyl cobyrinate a,c diamide + Triphosphate (R05220, EC 2.5.1.17). Catalysed by cob(I)alamin adenosyltransferase: mmab.
  Uroporphyrinogen I => Coproporphyrinogen I. Uroporphyrinogen I <=> Coproporphyrinogen I + 4 CO2 (R04972, EC 4.1.1.37). Catalysed by uroporphyrinogen decarboxylase: urod.
  Heme <=> Biliverdin + Fe2+. Heme + 3 [Reduced NADPH---hemoprotein reductase] + 3 Oxygen <=> Biliverdin + CO + Fe2+ + 3 [Oxidized NADPH---hemoprotein reductase] + 3 H2O (R00311, EC 1.14.14.18). Catalysed by heme oxygenase 1: 102223107, hmox1a (102233187); heme oxygenase 2: hmox2a (102220354), hmox2b (102228740).
  Fe2+ => Fe3+. Oxygen + 4 Fe2+ + 4 H+ <=> 4 Fe3+ + 2 H2O (R00078, EC 1.16.3.1). Catalysed by ferritin heavy chain: 102216901, fth1b (102224179), 102227816, 102231828, 102236894, 102238129, 102238251, 111609948, 111611560, 111611563, 111611571, 111611678; ceruloplasmin: cp (102224425); hephaestin: 102234192; frataxin: fxn (102231271).
  Biliverdin => Bilirubin. Bilirubin + NAD+ <=> Biliverdin + NADH + H+ (R02391, EC 1.3.1.24). Catalysed by biliverdin reductase: blvra (102229366); biliverdin reductase / flavin reductase: blvrb (102228591).
  Bilirubin => Bilirubin beta-diglucuronide. 2 UDP-glucuronate + Bilirubin <=> 2 UDP + Bilirubin beta-diglucuronide (R02389, EC 2.4.1.17). Catalysed by glucuronosyltransferase: 102217393, 102217646, ugt5g1 (102218139), 102219349, 102220859, 102221111, 102221376, 102223570, 102223826, 102224680, 102230510, 102232176, 102234833, 102235116, 106700291, 111610258.
  Bilirubin beta-diglucuronide => D-Urobilinogen. Bilirubin beta-diglucuronide + 2 H2O + 3 Reduced acceptor <=> D-Urobilinogen + 2 D-Glucuronate + 3 Acceptor (R04979, EC 3.2.1.31). Catalysed by beta-glucuronidase: gusb (102236293).
  Biliverdin => Bilirubin. Bilirubin + NADP+ <=> Biliverdin + NADPH + H+ (R02393, EC 1.3.1.24). Catalysed by biliverdin reductase: blvra; biliverdin reductase / flavin reductase: blvrb.
  Heme => Cytochrome c. Cytochrome c <=> Apocytochrome c + Heme (R02480, EC 4.4.1.17). Catalysed by cytochrome c heme-lyase: 102227589.
  Heme => Heme O. Heme + H2O + trans,trans-Farnesyl diphosphate <=> Heme O + Diphosphate (R07411, EC 2.5.1.141). Catalysed by heme o synthase: cox10 (102216551).
  Heme O => Heme A. Heme O + H2O + 2 Acceptor <=> Heme A + 2 Reduced acceptor (R07412, EC 1.17.99.9). Catalysed by heme a synthase: cox15 (102219127).
  Cob(I)alamin => Cobamide coenzyme. ATP + Cob(I)alamin <=> Triphosphate + Cobamide coenzyme (R01492, EC 2.5.1.17). Catalysed by cob(I)alamin adenosyltransferase: mmab.
  Cobinamide => Adenosyl cobinamide. ATP + Cobinamide <=> Triphosphate + Adenosyl cobinamide (R07268, EC 2.5.1.17). Catalysed by cob(I)alamin adenosyltransferase: mmab.

## Modules complete in this genome
  Heme biosynthesis, animals and fungi, glycine => heme (M00868)
